S-adenosyl-L-methionine biosynthesis in Aspergillus calidoustus

Class: Amino-acid biosynthesis. Proteins placed by automatic annotation (unreviewed entries).

Sub-pathway: S-adenosyl-L-methionine from L-methionine
Step 1 of 1: methionine adenosyltransferase (EC 2.5.1.6). Genes: ASPCAL08935 (A0A0U5GTE1)
  L-methionine + ATP + H2O = S-adenosyl-L-methionine + phosphate + diphosphate [RHEA:21080]

Not placed at a step:
Other members. Genes: ASPCAL03041 (A0A0U4ZX82)
